mitochondrial fatty acid beta-oxidation of unsaturated fatty acids

Organism: Gallus gallus
Source: Reactome R-GGA-77288; GO: fatty acid beta-oxidation (GO:0006635)

Inferred computationally, by protein orthology, from the curated human pathway; names of forms and residue numbers follow that pathway's proteins.

PMID: 12397064

Parent pathway: Mitochondrial Fatty Acid Beta-Oxidation

Steps, following the curated links (steps without a link are placed after those that make their inputs):

Step 1. dehydrogenation of 4-cis-decenoyl-CoA to form 2-trans-4-cis-decadienoyl-CoA
FAD + 4-cis-decenoyl-CoA → (2E,4Z)-deca-2,4-dienoyl-CoA + FADH2
Takes place in: mitochondrial matrix
Enzyme or catalyst: ACADM tetramer, acyl-CoA dehydrogenase activity (EC 1.3.99.3)
Where:
  4-cis-decenoyl-CoA = cis-dec-4-enoyl-CoA
  ACADM tetramer = complex of 4 LOC121108947
Leads to: step 2

Step 2. Reduction of 2-trans-4-cis-decadienoyl-CoA to form 3-trans-decenoyl-CoA
(2E,4Z)-deca-2,4-dienoyl-CoA + NADH + H+ → NAD + 3-trans-decenoyl-CoA
Takes place in: mitochondrial matrix
Enzyme or catalyst: DECR1 tetramer, oxidoreductase activity, acting on NAD(P)H (EC 1.6)
Where:
  3-trans-decenoyl-CoA = trans-dec-3-enoyl-CoA(4-)
  DECR1 tetramer = complex of 4 DECR1
Leads to: step 3

Step 3. 3E)-decenoyl-CoA => (2E)-decenoyl-CoA
3-trans-decenoyl-CoA → tdec2-CoA
Takes place in: mitochondrial matrix
Enzyme or catalyst: DCI dimer, intramolecular oxidoreductase activity (EC 5.3)
Where:
  tdec2-CoA = trans-dec-2-enoyl-CoA(4-)
  DCI dimer = complex of 2 ECI1
Leads on, in another pathway, to: (2E)-decenoyl-CoA + H2O => (3S)-hydroxydecanoyl-CoA (in Beta oxidation of decanoyl-CoA to octanoyl-CoA-CoA); MECR dimer reduces tdec2-CoA to DEC-CoA (in Beta oxidation of decanoyl-CoA to octanoyl-CoA-CoA)

Step 4. Isomerization of cis,cis-3,6-Dodecadienoyl-CoA to form trans,cis-Lauro-2,6-dienoyl-CoA
(3Z,6Z)-dodecadienoyl-CoA → trans,cis-Lauro-2,6-dienoyl-CoA
Takes place in: mitochondrial matrix
Enzyme or catalyst: DCI dimer, delta(3)-delta(2)-enoyl-CoA isomerase activity (EC 5.3.3.8)
Where:
  trans,cis-Lauro-2,6-dienoyl-CoA = (2-trans,6-cis)-dodeca-2,6-dienoyl-CoA

Members (3): DECR1, ECI1, LOC121108947